A KEGG organism pathway
Organism: Elusimicrobium posterum (Prokaryotes > Bacteria > Elusimicrobiota > Elusimicrobium)
Projected from a reference pathway through KEGG orthologs, so not all of it need apply to this organism.
Only part of this genome's gene assignments is listed here.

Reactions
L-Glutamine => Carbamoyl phosphate. 2 ATP + L-Glutamine + HCO3- + H2O <=> 2 ADP + Orthophosphate + L-Glutamate + Carbamoyl phosphate (R00575, EC 6.3.5.5). Catalysed by carbamoyl-phosphate synthase large subunit: Dip510_001828.
UMP <=> UDP. ATP + UMP <=> ADP + UDP (R00158, EC 2.7.4.22). Catalysed by uridylate kinase: Dip510_001786.
Uracil => UMP. UMP + Diphosphate <=> Uracil + 5-Phospho-alpha-D-ribose 1-diphosphate (R00966, EC 2.4.2.9). Catalysed by pyrimidine operon attenuation protein / uracil phosphoribosyltransferase: Dip510_001736.
UMP => Uridine. UMP + H2O <=> Uridine + Orthophosphate (R00963, EC 3.1.3.5). Catalysed by 5'-nucleotidase / UDP-sugar diphosphatase: Dip510_000751.
dUMP => Deoxyuridine. dUMP + H2O <=> Deoxyuridine + Orthophosphate (R02102, EC 3.1.3.5). Catalysed by 5'-nucleotidase / UDP-sugar diphosphatase: Dip510_000751.
dTMP => Thymidine. dTMP + H2O <=> Thymidine + Orthophosphate (R01569, EC 3.1.3.5). Catalysed by 5'-nucleotidase / UDP-sugar diphosphatase: Dip510_000751.
UTP => dUTP. UTP + Formate <=> dUTP + CO2 + H2O (R11635, EC 1.1.98.6). Catalysed by ribonucleoside-triphosphate reductase (formate): Dip510_001019.
CMP => Cytidine. CMP + H2O <=> Cytidine + Orthophosphate (R00511, EC 3.1.3.5). Catalysed by 5'-nucleotidase / UDP-sugar diphosphatase: Dip510_000751.
CMP <=> CDP. ATP + CMP <=> ADP + CDP (R00512, EC 2.7.4.25). Catalysed by CMP/dCMP kinase: Dip510_002007.
dCMP => Deoxycytidine. dCMP + H2O <=> Deoxycytidine + Orthophosphate (R01664, EC 3.1.3.5). Catalysed by 5'-nucleotidase / UDP-sugar diphosphatase: Dip510_000751.
dCMP <=> dCDP. ATP + dCMP <=> ADP + dCDP (R01665, EC 2.7.4.25). Catalysed by CMP/dCMP kinase: Dip510_002007.
Deoxycytidine => Deoxyuridine. Deoxycytidine + H2O <=> Deoxyuridine + Ammonia (R02485, EC 3.5.4.5). Catalysed by cytidine deaminase: Dip510_000080.
Cytidine => Uridine. Cytidine + H2O <=> Uridine + Ammonia (R01878, EC 3.5.4.5). Catalysed by cytidine deaminase: Dip510_000080.
CTP => dCTP. CTP + Formate <=> dCTP + CO2 + H2O (R11636, EC 1.1.98.6). Catalysed by ribonucleoside-triphosphate reductase (formate): Dip510_001019.

This pathway is Pyrimidine metabolism - Elusimicrobium posterum.
KEGG pathway epm00240
Class: Metabolism > Nucleotide metabolism
